Pathway: Penicillin and cephalosporin biosynthesis - Cnuibacter physcomitrellae
KEGG pathway cphy00311
Organism: Cnuibacter physcomitrellae (Prokaryotes > Bacteria > Actinomycetota > Cnuibacter)
Derived from the reference map by orthology, which does not show that the pathway is active here.
Class: Metabolism > Biosynthesis of other secondary metabolites

## Reactions
* Cephalosporin C => Deacetylcephalosporin C. Cephalosporin C + H2O <=> Deacetylcephalosporin C + Acetate (R03062, EC 3.1.1.41). Catalysed by cephalosporin-C deacetylase: B5808_14735, B5808_16080.
* Penicillin => Penicilloic acid. Penicillin + H2O <=> Penicilloic acid (R06363, EC 3.5.2.6). Catalysed by beta-lactamase class A: B5808_00210.
